Hexose metabolism in Sus scrofa

Class: Carbohydrate metabolism. Proteins placed by automatic annotation (unreviewed entries).

Member: aldose 1-epimerase (EC 5.1.3.3). Genes: GALM (A0A5G2R1N9)
  alpha-D-glucose = beta-D-glucose [RHEA:10264]
  alpha-D-galactose = beta-D-galactose [RHEA:28675]
Member: hexokinase (EC 2.7.1.1); glucokinase (EC 2.7.1.2). Genes: HK2 (F1SNW8), HK1 (F1SUF2), HKDC1 (F1SUF3), HK3 (K7GMC0), Q5ICE5, GCK (A0A287B090)
  D-glucose + ATP = D-glucose 6-phosphate + ADP + H(+) [RHEA:17825]
  a D-hexose + ATP = a D-hexose 6-phosphate + ADP + H(+) [RHEA:22740]
  D-fructose + ATP = D-fructose 6-phosphate + ADP + H(+) [RHEA:16125]
Member: hexokinase (EC 2.7.1.1); glucokinase (EC 2.7.1.2). Genes: GCK (F1SSG0)
  D-glucose + ATP = D-glucose 6-phosphate + ADP + H(+) [RHEA:17825]
  a D-hexose + ATP = a D-hexose 6-phosphate + ADP + H(+) [RHEA:22740]
  D-fructose + ATP = D-fructose 6-phosphate + ADP + H(+) [RHEA:16125]
  D-mannose + ATP = D-mannose 6-phosphate + ADP + H(+) [RHEA:11028]
